Pathway: Purine metabolism - Vibrio tapetis subsp. tapetis
KEGG pathway vta00230
Organism: Vibrio tapetis subsp. tapetis (Prokaryotes > Bacteria > other Gammaproteobacteria > Vibrio)
The steps and any description are KEGG's general ones. This genome's genes are matched to them by orthology.
Class: Metabolism > Nucleotide metabolism

[De novo purine biosynthesis, PRPP + glutamine => IMP (module M00048, complete in this genome)]
1) 5-Phospho-alpha-D-ribose 1-diphosphate + L-Glutamine => 5-Phosphoribosylamine. 5-Phosphoribosylamine + Diphosphate + L-Glutamate <=> L-Glutamine + 5-Phospho-alpha-D-ribose 1-diphosphate + H2O (R01072, EC 2.4.2.14). Catalysed by amidophosphoribosyltransferase: purF (A2157).
2) 5-Phosphoribosylamine => 5'-Phosphoribosylglycinamide. ATP + 5-Phosphoribosylamine + Glycine <=> ADP + Orthophosphate + 5'-Phosphoribosylglycinamide (R04144, EC 6.3.4.13). Catalysed by phosphoribosylamine---glycine ligase: purD (A2907).
3) 5'-Phosphoribosylglycinamide => 5'-Phosphoribosyl-N-formylglycinamide. 10-Formyltetrahydrofolate + 5'-Phosphoribosylglycinamide <=> Tetrahydrofolate + 5'-Phosphoribosyl-N-formylglycinamide (R04325, EC 2.1.2.2). Catalysed by phosphoribosylglycinamide formyltransferase 1: purN (A2312). Alternatively: Formate + ATP + 5'-Phosphoribosylglycinamide <=> ADP + Orthophosphate + 5'-Phosphoribosyl-N-formylglycinamide (R06974, EC 6.3.1.21). Catalysed by phosphoribosylglycinamide formyltransferase 2: purT (A0741).
4) 5'-Phosphoribosyl-N-formylglycinamide => 2-(Formamido)-N1-(5'-phosphoribosyl)acetamidine. ATP + 5'-Phosphoribosyl-N-formylglycinamide + L-Glutamine + H2O <=> ADP + Orthophosphate + 2-(Formamido)-N1-(5'-phosphoribosyl)acetamidine + L-Glutamate (R04463, EC 6.3.5.3). Catalysed by phosphoribosylformylglycinamidine synthase: purL (A2403).
5) 2-(Formamido)-N1-(5'-phosphoribosyl)acetamidine => Aminoimidazole ribotide. ATP + 2-(Formamido)-N1-(5'-phosphoribosyl)acetamidine <=> ADP + Orthophosphate + Aminoimidazole ribotide (R04208, EC 6.3.3.1). Catalysed by phosphoribosylformylglycinamidine cyclo-ligase: purM (A2311).
6) Aminoimidazole ribotide => 5-Carboxyamino-1-(5-phospho-D-ribosyl)imidazole. ATP + Aminoimidazole ribotide + HCO3- <=> ADP + Orthophosphate + 5-Carboxyamino-1-(5-phospho-D-ribosyl)imidazole (R07404, EC 6.3.4.18). Catalysed by 5-(carboxyamino)imidazole ribonucleotide synthase: purK (A3320).
7) 5-Carboxyamino-1-(5-phospho-D-ribosyl)imidazole <=> 1-(5-Phospho-D-ribosyl)-5-amino-4-imidazolecarboxylate (R07405, EC 5.4.99.18). Catalysed by 5-(carboxyamino)imidazole ribonucleotide mutase: purE (A3321).
8) 1-(5-Phospho-D-ribosyl)-5-amino-4-imidazolecarboxylate <=> 1-(5'-Phosphoribosyl)-5-amino-4-(N-succinocarboxamide)-imidazole. ATP + 1-(5-Phospho-D-ribosyl)-5-amino-4-imidazolecarboxylate + L-Aspartate <=> ADP + Orthophosphate + 1-(5'-Phosphoribosyl)-5-amino-4-(N-succinocarboxamide)-imidazole (R04591, EC 6.3.2.6). Catalysed by phosphoribosylaminoimidazole-succinocarboxamide synthase: purC (A0431).
9) 1-(5'-Phosphoribosyl)-5-amino-4-(N-succinocarboxamide)-imidazole <=> 1-(5'-Phosphoribosyl)-5-amino-4-imidazolecarboxamide. 1-(5'-Phosphoribosyl)-5-amino-4-(N-succinocarboxamide)-imidazole <=> Fumarate + 1-(5'-Phosphoribosyl)-5-amino-4-imidazolecarboxamide (R04559, EC 4.3.2.2). Catalysed by adenylosuccinate lyase: purB (A1661).
10) 1-(5'-Phosphoribosyl)-5-amino-4-imidazolecarboxamide => 1-(5'-Phosphoribosyl)-5-formamido-4-imidazolecarboxamide. 10-Formyltetrahydrofolate + 1-(5'-Phosphoribosyl)-5-amino-4-imidazolecarboxamide <=> Tetrahydrofolate + 1-(5'-Phosphoribosyl)-5-formamido-4-imidazolecarboxamide (R04560, EC 2.1.2.3). Catalysed by phosphoribosylaminoimidazolecarboxamide formyltransferase / IMP cyclohydrolase: purH (A2906).
11) 1-(5'-Phosphoribosyl)-5-formamido-4-imidazolecarboxamide <=> IMP. IMP + H2O <=> 1-(5'-Phosphoribosyl)-5-formamido-4-imidazolecarboxamide (R01127, EC 3.5.4.10). Catalysed by phosphoribosylaminoimidazolecarboxamide formyltransferase / IMP cyclohydrolase: purH.

[Guanine ribonucleotide biosynthesis, IMP => GDP,GTP (module M00050, complete in this genome)]
1) IMP => Xanthosine 5'-phosphate. IMP + NAD+ + H2O <=> Xanthosine 5'-phosphate + NADH + H+ (R01130, EC 1.1.1.205). Catalysed by IMP dehydrogenase: guaB (A2471).
2) Xanthosine 5'-phosphate => GMP. ATP + Xanthosine 5'-phosphate + Ammonia <=> AMP + Diphosphate + GMP (R01230, EC 6.3.5.2). Catalysed by GMP synthase (glutamine-hydrolysing): guaA (A2470). Alternatively: ATP + Xanthosine 5'-phosphate + L-Glutamine + H2O <=> AMP + Diphosphate + GMP + L-Glutamate (R01231, EC 6.3.5.2). Catalysed by GMP synthase (glutamine-hydrolysing): guaA.
3) GMP <=> GDP. ATP + GMP <=> ADP + GDP (R00332, EC 2.7.4.8). Catalysed by guanylate kinase: gmk (A3089).
4) GDP <=> GTP. ATP + GDP <=> ADP + GTP (R00330, EC 2.7.4.6). Catalysed by nucleoside-diphosphate kinase: ndk (A2484).

[Adenine ribonucleotide biosynthesis, IMP => ADP,ATP (module M00049, complete in this genome)]
1) IMP => N6-(1,2-Dicarboxyethyl)-AMP. GTP + IMP + L-Aspartate <=> GDP + Orthophosphate + N6-(1,2-Dicarboxyethyl)-AMP (R01135, EC 6.3.4.4). Catalysed by adenylosuccinate synthase: purA (A0914), purA (A2768).
2) N6-(1,2-Dicarboxyethyl)-AMP => AMP. N6-(1,2-Dicarboxyethyl)-AMP <=> Fumarate + AMP (R01083, EC 4.3.2.2). Catalysed by adenylosuccinate lyase: purB.
3) AMP <=> ADP. ATP + AMP <=> 2 ADP (R00127, EC 2.7.4.3). Catalysed by adenylate kinase: adk (A1296).
4) ADP <=> ATP. ATP + NDP <=> ADP + Nucleoside triphosphate (R00331, EC 2.7.4.6). Catalysed by nucleoside-diphosphate kinase: ndk.

[Deoxyribonucleotide biosynthesis, ADP/GDP/CDP/UDP => dATP/dGTP/dCTP/dUTP (module M00053, complete in this genome)]
1) ADP => dADP. dADP + Thioredoxin disulfide + H2O <=> Thioredoxin + ADP (R02017, EC 1.17.4.1). Catalysed by ribonucleoside-diphosphate reductase alpha chain: rnr (A1840), nrdA (A0409); ribonucleoside-diphosphate reductase beta chain: Rrm2b (A1839), nrdB (A0408).
2) dADP <=> dATP. ATP + dADP <=> ADP + dATP (R01137, EC 2.7.4.6). Catalysed by nucleoside-diphosphate kinase: ndk.
3) New starting compound: GDP => dGDP. dGDP + Thioredoxin disulfide + H2O <=> GDP + Thioredoxin (R02019, EC 1.17.4.1). Catalysed by ribonucleoside-diphosphate reductase alpha chain: rnr, nrdA; ribonucleoside-diphosphate reductase beta chain: Rrm2b, nrdB.
4) dGDP <=> dGTP. ATP + dGDP <=> ADP + dGTP (R01857, EC 2.7.4.6). Catalysed by nucleoside-diphosphate kinase: ndk.
5) New starting compound: CDP => dCDP. dCDP + Thioredoxin disulfide + H2O <=> Thioredoxin + CDP (R02024, EC 1.17.4.1). Catalysed by ribonucleoside-diphosphate reductase alpha chain: rnr, nrdA; ribonucleoside-diphosphate reductase beta chain: Rrm2b, nrdB.
6) dCDP => dCTP. ATP + dCDP <=> ADP + dCTP (R02326, EC 2.7.4.6). Catalysed by nucleoside-diphosphate kinase: ndk.
7) New starting compound: UDP => dUDP. dUDP + Thioredoxin disulfide + H2O <=> Thioredoxin + UDP (R02018, EC 1.17.4.1). Catalysed by ribonucleoside-diphosphate reductase alpha chain: rnr, nrdA; ribonucleoside-diphosphate reductase beta chain: Rrm2b, nrdB.
8) dUDP => dUTP. ATP + dUDP <=> ADP + dUTP (R02331, EC 2.7.4.6). Catalysed by nucleoside-diphosphate kinase: ndk.

[Adenine ribonucleotide degradation, AMP => Urate (module M00958, partly present)]
1) AMP => IMP. Reaction R00181. No gene is listed for this step.
2) IMP => Inosine. IMP + H2O <=> Inosine + Orthophosphate (R01126, EC 3.1.3.5). Catalysed by 5'-nucleotidase: B1751; 5'/3'-nucleotidase: surE (A0089); 5'-nucleotidase / UDP-sugar diphosphatase: ushA (A1405).
3) From the substrate of step 1: AMP => Adenosine. AMP + H2O <=> Adenosine + Orthophosphate (R00183, EC 3.1.3.5). Catalysed by 5'-nucleotidase: B1751; 5'/3'-nucleotidase: surE; 5'-nucleotidase / UDP-sugar diphosphatase: ushA.
4) Adenosine => Inosine. Adenosine + H2O <=> Inosine + Ammonia (R01560, EC 3.5.4.4). Catalysed by adenosine deaminase: add (A3135); purine-nucleoside/S-methyl-5'-thioadenosine phosphorylase / adenosine deaminase: yfiH (A2532).
5) Inosine <=> Hypoxanthine. Inosine + Orthophosphate <=> Hypoxanthine + alpha-D-Ribose 1-phosphate (R01863, EC 2.4.2.1). Catalysed by purine-nucleoside phosphorylase: deoD (A1558), deoD (B0919); purine-nucleoside/S-methyl-5'-thioadenosine phosphorylase / adenosine deaminase: yfiH.
6) Hypoxanthine => Xanthine. Reaction R01768 or R01769. No gene is listed for this step.
7) Xanthine => Urate. Reaction R02103 or R02107. No gene is listed for this step.

[Guanine ribonucleotide degradation, GMP => Urate (module M00959, partly present)]
1) GMP => Guanosine. GMP + H2O <=> Guanosine + Orthophosphate (R01227, EC 3.1.3.5). Catalysed by 5'-nucleotidase: B1751; 5'/3'-nucleotidase: surE; 5'-nucleotidase / UDP-sugar diphosphatase: ushA.
2) Guanosine <=> Guanine. Guanosine + Orthophosphate <=> Guanine + alpha-D-Ribose 1-phosphate (R02147, EC 2.4.2.1). Catalysed by purine-nucleoside phosphorylase: deoD; purine-nucleoside/S-methyl-5'-thioadenosine phosphorylase / adenosine deaminase: yfiH.
3) Guanine => Xanthine. Reaction R01676. No gene is listed for this step.
4) Xanthine => Urate. Reaction R02103 or R02107. No gene is listed for this step.

[Further reactions]
D-Ribose 5-phosphate => 5-Phospho-alpha-D-ribose 1-diphosphate. ATP + D-Ribose 5-phosphate <=> AMP + 5-Phospho-alpha-D-ribose 1-diphosphate (R01049, EC 2.7.6.1). Catalysed by ribose-phosphate pyrophosphokinase: prs (A1415).
1-(5'-Phosphoribosyl)-5-amino-4-imidazolecarboxamide <=> 5-Amino-4-imidazolecarboxyamide. 1-(5'-Phosphoribosyl)-5-amino-4-imidazolecarboxamide + Diphosphate <=> 5-Amino-4-imidazolecarboxyamide + 5-Phospho-alpha-D-ribose 1-diphosphate (R04378, EC 2.4.2.7). Catalysed by adenine phosphoribosyltransferase: apt (A2152).
AMP => Adenine. AMP + H2O <=> Adenine + D-Ribose 5-phosphate (R00182, EC 3.2.2.4). Catalysed by pyrimidine/purine-5'-nucleotide nucleosidase: ygdH (A2365).
Adenine => Hypoxanthine. Adenine + H2O <=> Hypoxanthine + Ammonia (R01244, EC 3.5.4.2). Catalysed by adenine deaminase: B0712.
Hypoxanthine => IMP. IMP + Diphosphate <=> Hypoxanthine + 5-Phospho-alpha-D-ribose 1-diphosphate (R01132, EC 2.4.2.8). Catalysed by hypoxanthine phosphoribosyltransferase: hpt (A0262).
Adenine <=> Deoxyadenosine. Deoxyadenosine + Orthophosphate <=> Adenine + 2-Deoxy-D-ribose 1-phosphate (R02557, EC 2.4.2.1). Catalysed by purine-nucleoside phosphorylase: deoD.
dAMP <=> dADP. ATP + dAMP <=> ADP + dADP (R01547, EC 2.7.4.3). Catalysed by adenylate kinase: adk.
dAMP <=> Deoxyadenosine. dAMP + H2O <=> Deoxyadenosine + Orthophosphate (R02088, EC 3.1.3.5, 3.1.3.89). Catalysed by 5'-nucleotidase: B1751; 5'/3'-nucleotidase: surE; 5'-deoxynucleotidase: yfbR (A1990); 5'-nucleotidase / UDP-sugar diphosphatase: ushA.
Deoxyadenosine => Deoxyinosine. Deoxyadenosine + H2O <=> Deoxyinosine + Ammonia (R02556, EC 3.5.4.4). Catalysed by adenosine deaminase: add.
Deoxyinosine <=> Hypoxanthine. Deoxyinosine + Orthophosphate <=> Hypoxanthine + 2-Deoxy-D-ribose 1-phosphate (R02748, EC 2.4.2.1). Catalysed by purine-nucleoside phosphorylase: deoD.
AMP <=> Adenine. AMP + Diphosphate <=> Adenine + 5-Phospho-alpha-D-ribose 1-diphosphate (R00190, EC 2.4.2.7). Catalysed by adenine phosphoribosyltransferase: apt.
Inosine <=> IMP. ATP + Inosine <=> ADP + IMP (R01131, EC 2.7.1.73). Catalysed by inosine kinase: gsk (A1074), gsk (B1144).
Adenosine <=> Adenine. Adenosine + Orthophosphate <=> Adenine + alpha-D-Ribose 1-phosphate (R01561, EC 2.4.2.1). Catalysed by purine-nucleoside phosphorylase: deoD; purine-nucleoside/S-methyl-5'-thioadenosine phosphorylase / adenosine deaminase: yfiH.
Xanthine => Xanthosine 5'-phosphate. Xanthosine 5'-phosphate + Diphosphate <=> Xanthine + 5-Phospho-alpha-D-ribose 1-diphosphate (R02142, EC 2.4.2.8). Catalysed by hypoxanthine phosphoribosyltransferase: hpt.
Xanthosine 5'-phosphate => Xanthosine. Xanthosine 5'-phosphate + H2O <=> Xanthosine + Orthophosphate (R02719, EC 3.1.3.5). Catalysed by 5'-nucleotidase: B1751; 5'/3'-nucleotidase: surE; 5'-nucleotidase / UDP-sugar diphosphatase: ushA.
Xanthosine <=> Xanthine. Xanthosine + Orthophosphate <=> Xanthine + alpha-D-Ribose 1-phosphate (R02297, EC 2.4.2.1). Catalysed by purine-nucleoside phosphorylase: deoD.
Carbamoyl phosphate => HCO3- + Ammonia. ATP + Ammonia + HCO3- <=> ADP + Carbamoyl phosphate + H2O (R00150, EC 2.7.2.2). Catalysed by carbamate kinase: ybcF (B0871).
ADP => P1,P4-Bis(5'-adenosyl)tetraphosphate. ADP + ATP <=> Orthophosphate + P1,P4-Bis(5'-adenosyl)tetraphosphate (R00126, EC 2.7.7.53). Catalysed by sulfate adenylyltransferase (ADP) / ATP adenylyltransferase: B1527.
P1,P4-Bis(5'-adenosyl)tetraphosphate => ADP. P1,P4-Bis(5'-adenosyl)tetraphosphate + H2O <=> 2 ADP (R00125, EC 3.6.1.41). Catalysed by bis(5'-nucleosyl)-tetraphosphatase (symmetrical): apaH (A0130).
ATP => AMP. ATP + H2O <=> AMP + Diphosphate (R00087, EC 3.6.1.9). Catalysed by nucleoside triphosphate diphosphatase: mazG (A0082).
ATP => 3',5'-Cyclic AMP. ATP <=> 3',5'-Cyclic AMP + Diphosphate (R00089, EC 4.6.1.1). Catalysed by adenylate cyclase, class 1: cyaA (A3376).
3',5'-Cyclic AMP => AMP. 3',5'-Cyclic AMP + H2O <=> AMP (R00191, EC 3.1.4.53). Catalysed by 3',5'-cyclic-AMP phosphodiesterase: cpdA (A0209).
ATP => dATP. ATP + Formate <=> dATP + CO2 + H2O (R11634, EC 1.1.98.6). Catalysed by ribonucleoside-triphosphate reductase (formate): nrdD (B1738).
GMP => IMP. IMP + Ammonia + NADP+ <=> GMP + NADPH + H+ (R01134, EC 1.7.1.7). Catalysed by GMP reductase: guaC (B0065).
GMP <=> Guanosine. ATP + Guanosine <=> ADP + GMP (R01228, EC 2.7.1.73). Catalysed by inosine kinase: gsk.
Guanine => GMP. GMP + Diphosphate <=> Guanine + 5-Phospho-alpha-D-ribose 1-diphosphate (R01229, EC 2.4.2.8). Catalysed by hypoxanthine phosphoribosyltransferase: hpt.
dGTP => dGMP. dGTP + H2O <=> dGMP + Diphosphate (R01855, EC 3.6.1.-). Catalysed by XTP/dITP diphosphohydrolase: yggV (A0030).
dGMP <=> Deoxyguanosine. dGMP + H2O <=> Deoxyguanosine + Orthophosphate (R01968, EC 3.1.3.5, 3.1.3.89). Catalysed by 5'-nucleotidase: B1751; 5'/3'-nucleotidase: surE; 5'-deoxynucleotidase: yfbR; 5'-nucleotidase / UDP-sugar diphosphatase: ushA.
dGMP <=> dGDP. ATP + dGMP <=> ADP + dGDP (R02090, EC 2.7.4.8). Catalysed by guanylate kinase: gmk.
N6-Succino-2-amino-2'-deoxyadenylate => dZMP. N6-Succino-2-amino-2'-deoxyadenylate <=> dZMP + Fumarate (R12851, EC 4.3.2.2). Catalysed by adenylosuccinate lyase: purB.
dZMP => dZDP. dZMP + ATP <=> dZDP + ADP (R12852, EC 2.7.4.8). Catalysed by guanylate kinase: gmk.
dZDP => dZTP. dZDP + ATP <=> dZTP + ADP (R12853, EC 2.7.4.6). Catalysed by nucleoside-diphosphate kinase: ndk.
Deoxyguanosine <=> Guanine. Deoxyguanosine + Orthophosphate <=> Guanine + 2-Deoxy-D-ribose 1-phosphate (R01969, EC 2.4.2.1). Catalysed by purine-nucleoside phosphorylase: deoD.
dGTP => Deoxyguanosine. dGTP + H2O <=> Deoxyguanosine + Triphosphate (R01856, EC 3.1.5.1). Catalysed by dGTPase: A1991.
GTP => GMP. GTP + H2O <=> GMP + Diphosphate (R00426, EC 3.6.1.9). Catalysed by nucleoside triphosphate diphosphatase: mazG.
GTP => Guanosine 3'-diphosphate 5'-triphosphate. ATP + GTP <=> AMP + Guanosine 3'-diphosphate 5'-triphosphate (R00429, EC 2.7.6.5). Catalysed by GTP pyrophosphokinase: relA (A0081); GTP diphosphokinase / guanosine-3',5'-bis(diphosphate) 3'-diphosphatase: spoT (A3091).
Guanosine 3'-diphosphate 5'-triphosphate <=> Guanosine 3',5'-bis(diphosphate). Guanosine 3'-diphosphate 5'-triphosphate + H2O <=> Guanosine 3',5'-bis(diphosphate) + Orthophosphate (R03409, EC 3.6.1.11, 3.6.1.40). Catalysed by exopolyphosphatase / guanosine-5'-triphosphate,3'-diphosphate pyrophosphatase: ppx (A2513), gpp (A3347).
Guanosine 3',5'-bis(diphosphate) <=> GDP. Guanosine 3',5'-bis(diphosphate) + H2O <=> GDP + Diphosphate (R00336, EC 3.1.7.2). Catalysed by GTP diphosphokinase / guanosine-3',5'-bis(diphosphate) 3'-diphosphatase: spoT.
GTP => 3',5'-Cyclic GMP. GTP <=> 3',5'-Cyclic GMP + Diphosphate (R00434, EC 4.6.1.1). Catalysed by adenylate cyclase, class 1: cyaA.
GTP => dGTP. GTP + Formate <=> dGTP + CO2 + H2O (R11633, EC 1.1.98.6). Catalysed by ribonucleoside-triphosphate reductase (formate): nrdD.
ITP => IDP. ITP + H2O <=> IDP + Orthophosphate (R00719, EC 3.6.1.73). Catalysed by inosine/xanthosine triphosphatase: yjjX (A2539).
IDP <=> ITP. ATP + IDP <=> ADP + ITP (R00722, EC 2.7.4.6). Catalysed by nucleoside-diphosphate kinase: ndk.
ITP => IMP. ITP + H2O <=> IMP + Diphosphate (R00720, EC 3.6.1.66). Catalysed by XTP/dITP diphosphohydrolase: yggV; nucleoside triphosphate diphosphatase: mazG.
ADP-ribose => D-Ribose 5-phosphate. ADP-ribose + H2O <=> AMP + D-Ribose 5-phosphate (R01054, EC 3.6.1.13, 3.6.1.-). Catalysed by ADP-ribose diphosphatase: B1160, nudF (A0207); ADP compounds hydrolase: nudE (A3107).
alpha-D-Ribose 1-phosphate <=> D-Ribose 5-phosphate (R01057, EC 5.4.2.2, 5.4.2.7). Catalysed by phosphoglucomutase: pgm (A1276); phosphopentomutase: deoB (A1559), yhfW (A0434).
XTP => Xanthosine 5'-phosphate. XTP + H2O <=> Xanthosine 5'-phosphate + Diphosphate (R02720, EC 3.6.1.66). Catalysed by XTP/dITP diphosphohydrolase: yggV.
dIDP <=> dITP. ATP + dIDP <=> ADP + dITP (R03530, EC 2.7.4.6). Catalysed by nucleoside-diphosphate kinase: ndk.
dITP => 2'-Deoxyinosine 5'-phosphate. dITP + H2O <=> 2'-Deoxyinosine 5'-phosphate + Diphosphate (R03531, EC 3.6.1.66). Catalysed by XTP/dITP diphosphohydrolase: yggV.
2',3'-Cyclic AMP => 3'-AMP. 2',3'-Cyclic AMP + H2O <=> 3'-AMP (R03537, EC 3.1.4.16). Catalysed by 2',3'-cyclic-nucleotide 2'-phosphodiesterase / 3'-nucleotidase: B0710, cpdB (A2774).
3'-AMP => Adenosine. 3'-AMP + H2O <=> Adenosine + Orthophosphate (R01562, EC 3.1.3.6). Catalysed by 2',3'-cyclic-nucleotide 2'-phosphodiesterase / 3'-nucleotidase: B0710, cpdB; 5'/3'-nucleotidase: surE.
2',3'-Cyclic GMP => Guanosine 3'-phosphate. 2',3'-Cyclic GMP + H2O <=> Guanosine 3'-phosphate (R05135, EC 3.1.4.16). Catalysed by 2',3'-cyclic-nucleotide 2'-phosphodiesterase / 3'-nucleotidase: B0710, cpdB.
Guanosine 3'-phosphate => Guanosine. Guanosine 3'-phosphate + H2O <=> Guanosine + Orthophosphate (R02148, EC 3.1.3.6). Catalysed by 2',3'-cyclic-nucleotide 2'-phosphodiesterase / 3'-nucleotidase: B0710, cpdB; 5'/3'-nucleotidase: surE.
Sulfate => Adenylyl sulfate. ATP + Sulfate <=> Diphosphate + Adenylyl sulfate (R00529, EC 2.7.7.4). Catalysed by sulfate adenylyltransferase subunit 1: cysN (A2771); sulfate adenylyltransferase subunit 2: cysD (A2772).
Adenylyl sulfate => 3'-Phosphoadenylyl sulfate. ATP + Adenylyl sulfate <=> ADP + 3'-Phosphoadenylyl sulfate (R00509, EC 2.7.1.25). Catalysed by adenylylsulfate kinase: cysC (A2769).
Adenylyl sulfate => P1,P4-Bis(5'-adenosyl)tetraphosphate. Adenylyl sulfate + ATP <=> Sulfate + P1,P4-Bis(5'-adenosyl)tetraphosphate (R01618, EC 2.7.7.53). Catalysed by sulfate adenylyltransferase (ADP) / ATP adenylyltransferase: B1527.

[Modules complete in this genome]
De novo purine biosynthesis, PRPP + glutamine => IMP (M00048)
Adenine ribonucleotide biosynthesis, IMP => ADP,ATP (M00049)
Guanine ribonucleotide biosynthesis, IMP => GDP,GTP (M00050)
Deoxyribonucleotide biosynthesis, ADP/GDP/CDP/UDP => dATP/dGTP/dCTP/dUTP (M00053)
PRPP biosynthesis, ribose-5P => PRPP (M00005)
